Organism: Lolium perenne
Source: MapMan bin assignment (PLAZA 5.0)

Biogenesis factor (1):
V3.Lp_chr4_0G13162

Structural protein (5):
V3.Lp_chr5_0G11376, V3.Lp_chr3_0G13816, V3.Lp_chr2_0G18712, V3.Lp_chr5_0G588, V3.Lp_chr1_0G19044

Peroxygenase (12):
V3.Lp_chr2_0G17808, V3.Lp_chr4_0G29602, V3.Lp_chr4_0G3684, V3.Lp_chr4_0G3696, V3.Lp_chr4_0G3700, V3.Lp_chr4_0G3694, V3.Lp_chr4_0G3714, V3.Lp_chr2_0G16172, V3.Lp_chr7_0.1G2648, V3.Lp_chr7_0.1G2646, V3.Lp_chr4_0G3702, V3.Lp_chr4_0G3680

Dehydrogenase (5):
V3.Lp_chr4_0G3334, V3.Lp_chr4_0G1336, V3.Lp_chr2_0G14880, V3.Lp_chr4_0G24060, V3.Lp_chr2_0G14872

Factor (2):
V3.Lp_chr1_0G3822, V3.Lp_chr4_0G20686

Factor (2):
V3.Lp_chr5_0G12382, V3.Lp_chr7_0.1G5684

Factor (3):
V3.Lp_chr3_0G16538, V3.Lp_chr3_0G17218, V3.Lp_chr7_0.1G3386

MapMan bin: Lipid metabolism > lipid droplet-associated activities
Identifier: 5.9
Parent bin: Lipid metabolism
Child terms with annotated genes: Lipid metabolism > lipid droplet-associated activities > lipid droplet biogenesis factor (SEIPIN) (1); Lipid metabolism > lipid droplet-associated activities > lipid droplet structural protein (OLEOSIN/OLO) (5); Lipid metabolism > lipid droplet-associated activities > peroxygenase (CALEOSIN/CLO/PXG) (12); Lipid metabolism > lipid droplet-associated activities > dehydrogenase (STEROLEOSIN/SLO/HSD) (5); Lipid metabolism > lipid droplet-associated activities > associated factor (LDAP) (2); Lipid metabolism > lipid droplet-associated activities > associated factor (LDIP) (2); Lipid metabolism > lipid droplet-associated activities > associated factor (OBAP) (3)
